EMBL GEMs Geobacillus thermoleovorans KCTC 3570: Fatty Acid Metabolism
Organism: Geobacillus thermoleovorans KCTC 3570
3 reactions.
The model file names no subsystems; reactions are grouped by the subsystem or pathway that their identifiers have in BiGG, VMH, KEGG or MetaCyc, so a group may be only a fragment of its pathway.

1. PLCD
   H2O + Phosphatidyl 1D myo inositol -> 1,2-Diacyl-sn-glycerol (dihexadecanoyl, n-C16:0) + H+ + 1D-myo-Inositol 1-phosphate  (cytosol)

2. PLIPA1E180, EC 3.1.1.32
   H2O + Phosphatidylethanolamine (dioctadecanoyl, n-C18:0) -> 2-Acyl-sn-glycero-3-phosphoethanolamine (n-C18:0) + H+ + Octadecanoate (n-C18:0)  (cytosol)

3. FAS200
   3 H+ + Malonyl-CoA + 2 NADPH + Octadecanoate (n-C18:0) -> CO2 + CoA + H2O + 2 NADP+ + Arachidic acid  (cytosol)